Other types of O-glycan biosynthesis - Microtus oregoni (creeping vole)
KEGG pathway morg00514
Organism: Microtus oregoni (creeping vole) (Eukaryotes > Animals > Mammals > Rodents)
Genes are placed on KEGG's reference pathway by orthology. The organism may not use every step.
Class: Metabolism > Glycan biosynthesis and metabolism

[Reactions]
  UDP-alpha-D-galactose + Procollagen 5-hydroxy-L-lysine <=> UDP + 5-(D-Galactosyloxy)-L-lysine-procollagen (R03380, EC 2.4.1.50). Catalysed by collagen beta-1,O-galactosyltransferase: Colgalt2 (121455118), Colgalt1 (121462789); lysyl hydroxylase/galactosyltransferase/glucosyltransferase: Plod3 (121446082).
  UDP-glucose + 5-(D-Galactosyloxy)-L-lysine-procollagen <=> UDP + 1,2-D-Glucosyl-5-D-(galactosyloxy)-L-lysine-procollagen (R04491, EC 2.4.1.66). Catalysed by lysyl hydroxylase/galactosyltransferase/glucosyltransferase: Plod3.
  UDP-N-acetyl-D-galactosamine + [Protein]-L-serine <=> UDP + Tn antigen (R05907, EC 2.4.1.41). Catalysed by polypeptide N-acetylgalactosaminyltransferase: Galnt14 (121432915), Galnt5 (121433220), Galnt13 (121433239), Galnt3 (121433281), Galnt8 (121436276), Galntl5 (121439939), Galnt11 (121440023), Galnt6 (121441489), 121441863, Galnt17 (121446105), Galnt9 (121446351), Galnt2 (121447199), Galnt16 (121452442), 121453458, Galnt15 (121454868), Galnt10 (121456505), Galnt18 (121458060), Galnt12 (121458344), Galnt4 (121461412), Galnt7 (121462210), Galntl6 (121462341).
  UDP-D-galactose + Tn antigen <=> UDP + Thomsen-Friedenreich antigen (R05908, EC 2.4.1.122). Catalysed by glycoprotein-N-acetylgalactosamine 3-beta-galactosyltransferase: 121458247, C1galt1 (121463345); C1GALT1-specific chaperone 1: C1galt1c1 (121439474), 121460614.
  Dolichyl phosphate D-mannose + [Protein]-L-serine <=> Dolichyl phosphate + G13027 (R07620, EC 2.4.1.109). Catalysed by dolichyl-phosphate-mannose-protein mannosyltransferase: Pomt2 (121452211), Pomt1 (121462648).
  UDP-D-xylose + G13051 <=> UDP + G03532 (R09290, EC 2.4.2.42). Catalysed by UDP-D-xylose:beta-D-glucoside alpha-1,3-D-xylosyltransferase: Gxylt2 (121442425), Gxylt1 (121461222).
  GDP-L-fucose + [Protein]-L-serine <=> GDP + G13052 (R09295, EC 2.4.1.221). Catalysed by peptide-O-fucosyltransferase: Pofut2 (121435174), Pofut1 (121460524).
  UDP-N-acetyl-D-glucosamine + G13052 <=> UDP + G13053 (R09296, EC 2.4.1.222). Catalysed by fringe: 121444099, 121444594, 121446582, Mfng (121461287), 121464623.
  CMP-N-acetylneuraminate + G13054 <=> CMP + G05914 (R09297, EC 2.4.3.6). Catalysed by N-acetyllactosaminide alpha-2,3-sialyltransferase (sialyltransferase 6): St3gal3 (121448147).
  CMP-N-acetylneuraminate + G13054 <=> CMP + G10982 (R09298, EC 2.4.3.1). Catalysed by beta-galactoside alpha-2,6-sialyltransferase (sialyltransferase 1): St6gal1 (121464946); beta-galactoside alpha-2,6-sialyltransferase (sialyltransferase 2): St6gal2 (121450855).
  UDP-D-galactose + G13053 <=> UDP + G13054 (R09299, EC 2.4.1.-). Catalysed by beta-1,4-galactosyltransferase 1: B4galt1 (121458383); beta-1,4-galactosyltransferase 2: B4galt2 (121448742); beta-1,4-galactosyltransferase 3: 121441969.
  UDP-N-acetyl-D-glucosamine + [Protein]-L-serine <=> UDP + G12573 (R09304, EC 2.4.1.255). Catalysed by protein O-GlcNAc transferase: 121442882; EGF domain-specific O-GlcNAc transferase: Eogt (121442501).
  UDP-D-glucose + [Protein]-L-serine <=> UDP + G13051 (R09315, EC 2.4.1.376). Catalysed by EGF-domain serine glucosyl/xylosyltransferase: Poglut1 (121461999).
  UDP-D-glucose + G13052 <=> UDP + G10981 (R09316, EC 2.4.1.-). Catalysed by UDP-glucose:O-linked fucose beta-1,3-glucosyltransferase: B3glct (121465136).
  UDP-D-xylose + G03532 <=> UDP + G10913 (R12637, EC 2.4.2.62). Catalysed by xylosyl alpha-1,3-xylosyltransferase: Xxylt1 (121461950).

[Other genes on the map]
  Pofut3 (121462289): peptide-O-fucosyltransferase [K09669; EC 2.4.1.221]
  Pofut4 (121438441): peptide-O-fucosyltransferase [K11257; EC 2.4.1.221]
